N-acetylneuraminate degradation in Mesoplasma chauliocola

Class: Amino-sugar metabolism. Proteins placed by automatic annotation (unreviewed entries).

Sub-pathway: D-fructose 6-phosphate from N-acetylneuraminate
Step 5 of 5: glucosamine-6-phosphate deaminase (EC 3.5.99.6). Genes: nagB (CK556_03770, A0A249SPC0)
  alpha-D-glucosamine 6-phosphate + H2O = beta-D-fructose 6-phosphate + NH4(+) [RHEA:12172]
